Glycerophospholipid metabolism - Clostridium cadaveris
KEGG pathway ccaa00564
Organism: Clostridium cadaveris (Prokaryotes > Bacteria > Clostridia > Clostridium)
Genes are placed on KEGG's reference pathway by orthology. The organism may not use every step.
Class: Metabolism > Lipid metabolism

Reactions:
* 1,2-Diacyl-sn-glycerol => Phosphatidate. ATP + 1,2-Diacyl-sn-glycerol <=> ADP + Phosphatidate (R02240, EC 2.7.1.107). Catalysed by diacylglycerol kinase (ATP): KQH81_06745.
* Phosphatidylcholine => Choline phosphate + 1,2-Diacyl-sn-glycerol. Phosphatidylcholine + H2O <=> 1,2-Diacyl-sn-glycerol + Choline phosphate (R01312, EC 3.1.4.3). Catalysed by phospholipase C: KQH81_02160.
* sn-Glycerol 3-phosphate <=> Glycerone phosphate. sn-Glycerol 3-phosphate + NAD+ <=> Glycerone phosphate + NADH + H+ (R00842, EC 1.1.1.94). Catalysed by glycerol-3-phosphate dehydrogenase (NAD(P)+): KQH81_07555.
* 1-Acyl-sn-glycerol 3-phosphate => Phosphatidate. Phosphatidate + CoA <=> 1-Acyl-sn-glycerol 3-phosphate + Acyl-CoA (R02241, EC 2.3.1.51). Catalysed by 1-acyl-sn-glycerol-3-phosphate acyltransferase: KQH81_04685, KQH81_06440, KQH81_12280.
* sn-Glycerol 3-phosphate <=> Glycerone phosphate. sn-Glycerol 3-phosphate + NADP+ <=> Glycerone phosphate + NADPH + H+ (R00844, EC 1.1.1.94). Catalysed by glycerol-3-phosphate dehydrogenase (NAD(P)+): KQH81_07555.
* sn-Glycerol 3-phosphate <=> Glycerone phosphate. sn-Glycerol 3-phosphate + FAD <=> Glycerone phosphate + FADH2 (R00848, EC 1.1.5.3). Catalysed by glycerol-3-phosphate dehydrogenase: KQH81_03750, KQH81_12070.
* Phosphatidylethanolamine => Ethanolamine phosphate + 1,2-Diacyl-sn-glycerol. Phosphatidylethanolamine + H2O <=> 1,2-Diacyl-sn-glycerol + Ethanolamine phosphate (R02052, EC 3.1.4.3). Catalysed by phospholipase C: KQH81_02160.
* Phosphatidylglycerol => 1,2-Diacyl-sn-glycerol + 1,2-Diacyl-sn-glycerol. Phosphatidylglycerol + H2O <=> 1,2-Diacyl-sn-glycerol + sn-Glycerol 3-phosphate (R02027, EC 3.1.4.3). Catalysed by phospholipase C: KQH81_02160.

Modules complete in this genome:
* Phosphatidylethanolamine (PE) biosynthesis, PA => PS => PE (M00093)
